Vibrio_splendidus_S52_bc47_testmultiplegenomes (TheMEMOLab/SalmonMicrobialGenomeAtlas_SMGA): Tyrosine metabolism
Organism: Vibrio splendidus
10 reactions and 14 genes.

1. 5 carboxymethyl 2 hydroxymuconate delta isomerase
   5-Carboxymethyl-2-hydroxymuconate <=> 5-Carboxy-2-oxohept-3-enedioate  (cytosol)
   Genes: Vibrio_splendidus_S52_bc47__testmultiplegenomes.RAST.CDS.1265

2. Fumarylacetoacetase, EC 3.7.1.2
   4-fumarylacetoacetate(2-) + H2O => Acetoacetate + Fumarate + H+  (cytosol)
   Genes: Vibrio_splendidus_S52_bc47__testmultiplegenomes.RAST.CDS.4285 or Vibrio_splendidus_S52_bc47__testmultiplegenomes.RAST.CDS.2348

3. Arogenate dehydrogenase (NAD+)
   L-Arogenate + NAD+ <=> CO2 + NADH + L-tyrosine  (cytosol)
   Genes: Vibrio_splendidus_S52_bc47__testmultiplegenomes.RAST.CDS.497

4. 2-iminoacetate synthase
   S-Adenosyl-L-methionine + NADPH + L-tyrosine <=> 5-Deoxyadenosine + H+ + Iminoglycine + L-methionine + NADP+ + p-Cresol  (cytosol)
   Genes: Vibrio_splendidus_S52_bc47__testmultiplegenomes.RAST.CDS.1117

5. Tyrosine Transaminase, EC 2.6.1.1, 2.6.1.5, 2.6.1.57
   2-Oxoglutarate + L-tyrosine <=> 3-(4-hydroxyphenyl)pyruvate + L-glutamate  (cytosol)
   Genes: (Vibrio_splendidus_S52_bc47__testmultiplegenomes.RAST.CDS.4243 or Vibrio_splendidus_S52_bc47__testmultiplegenomes.RAST.CDS.3501 or Vibrio_splendidus_S52_bc47__testmultiplegenomes.RAST.CDS.2957) or (Vibrio_splendidus_S52_bc47__testmultiplegenomes.RAST.CDS.2209 or Vibrio_splendidus_S52_bc47__testmultiplegenomes.RAST.CDS.3096)

6. 4-Hydroxyphenylpyruvate:Oxygen Oxidoreductase, EC 1.13.11.27
   3-(4-hydroxyphenyl)pyruvate + O2 => CO2 + homogentisate  (cytosol)
   Genes: Vibrio_splendidus_S52_bc47__testmultiplegenomes.RAST.CDS.4287

7. Homogentisate:Oxygen 1, 2-Oxidoreductase (Decyclizing), EC 1.13.11.5
   homogentisate + O2 => 4-maleylacetoacetate + H+  (cytosol)
   Genes: Vibrio_splendidus_S52_bc47__testmultiplegenomes.RAST.CDS.4286

8. prephenate dehydrogenase, EC 1.3.1.12
   NAD+ + Prephenate => 3-(4-hydroxyphenyl)pyruvate + CO2 + NADH  (cytosol)
   Genes: Vibrio_splendidus_S52_bc47__testmultiplegenomes.RAST.CDS.497 or Vibrio_splendidus_S52_bc47__testmultiplegenomes.RAST.CDS.2118

9. PrephenateNADP+ oxidoreductase(decarboxylating), EC 1.3.1.13
   NADP+ + Prephenate => 3-(4-hydroxyphenyl)pyruvate + CO2 + NADPH  (cytosol)
   Genes: Vibrio_splendidus_S52_bc47__testmultiplegenomes.RAST.CDS.497

10. S-Formylglutathione Hydralase
   S-formylglutathionate(1-) + H2O => Formate + Reduced glutathione + H+  (cytosol)
   Genes: Vibrio_splendidus_S52_bc47__testmultiplegenomes.RAST.CDS.4052